Ascorbate and aldarate metabolism - Granulicella tundricola
KEGG pathway acm00053
Organism: Granulicella tundricola (Prokaryotes > Bacteria > Acidobacteriota > Granulicella)
Projected from a reference pathway through KEGG orthologs, so not all of it need apply to this organism.
Class: Metabolism > Carbohydrate metabolism

## Reactions
  UDP-glucose => UDP-glucuronate. UDP-glucose + H2O + 2 NAD+ <=> UDP-glucuronate + 2 NADH + 2 H+ (R00286, EC 1.1.1.22). Catalysed by UDPglucose 6-dehydrogenase: AciX9_1345.
  beta-D-Glucuronoside => D-Glucuronate. H2O + beta-D-Glucuronoside <=> D-Glucuronate + Alcohol (R01478, EC 3.2.1.31). Catalysed by beta-glucuronidase: AciX9_1932.
  D-Glucuronate <=> L-Gulonate. L-Gulonate + NADP+ <=> D-Glucuronate + NADPH + H+ (R01481, EC 1.1.1.2). Catalysed by alcohol dehydrogenase (NADP+): AciX9_0115.
  L-Ribulose 5-phosphate <=> D-Xylulose 5-phosphate (R05850, EC 5.1.3.4). Catalysed by L-ribulose-5-phosphate 4-epimerase: AciX9_1221.
  myo-Inositol => D-Glucuronate. myo-Inositol + Oxygen <=> D-Glucuronate + H2O (R01184, EC 1.13.99.1). Catalysed by inositol oxygenase: AciX9_4058.
  GDP-mannose <=> GDP-L-galactose (R00889, EC 5.1.3.18). Catalysed by GDP-D-mannose 3', 5'-epimerase: AciX9_1790.
  2,5-Dioxopentanoate <=> 2-Oxoglutarate. 2,5-Dioxopentanoate + NADP+ + H2O <=> 2-Oxoglutarate + NADPH + H+ (R00264, EC 1.2.1.26). Catalysed by 2,5-dioxopentanoate dehydrogenase: AciX9_4245.
  GDP-mannose <=> GDP-L-gulose (R07672, EC 5.1.3.18). Catalysed by GDP-D-mannose 3', 5'-epimerase: AciX9_1790.
  GDP-L-gulose <=> GDP-L-galactose (R07673, EC 5.1.3.-). Catalysed by GDP-D-mannose 3', 5'-epimerase: AciX9_1790.
  3-Dehydro-L-gulonate <=> (4R,5S)-4,5,6-Trihydroxy-2,3-dioxohexanoate. 3-Dehydro-L-gulonate + NAD+ <=> (4R,5S)-4,5,6-Trihydroxy-2,3-dioxohexanoate + NADH + H+ (R02637, EC 1.1.1.130). Catalysed by 3-dehydro-L-gulonate 2-dehydrogenase: AciX9_1752.
  3-Dehydro-L-gulonate <=> (4R,5S)-4,5,6-Trihydroxy-2,3-dioxohexanoate. 3-Dehydro-L-gulonate + NADP+ <=> (4R,5S)-4,5,6-Trihydroxy-2,3-dioxohexanoate + NADPH + H+ (R02639, EC 1.1.1.130). Catalysed by 3-dehydro-L-gulonate 2-dehydrogenase: AciX9_1752.
